EMBL GEMs Lactobacillus ginsenosidimutans EMML 3041: Folate Metabolism
Organism: Lactobacillus ginsenosidimutans EMML 3041
9 reactions and 5 genes.
The model file names no subsystems; reactions are grouped by the subsystem or pathway that their identifiers have in BiGG, VMH, KEGG or MetaCyc, so a group may be only a fragment of its pathway.

1. Formate-tetrahydrofolate ligase, EC 6.3.4.3
   ATP + Formate + 5,6,7,8-Tetrahydrofolate → 10-Formyltetrahydrofolate + ADP + Phosphate  (cytosol)
   Genes: WP_048703100.1 or WP_048706340.1

2. Methenyltetrahydrofolate cyclohydrolase, EC 3.5.4.9
   H2O + 5,10-Methenyltetrahydrofolate ⇌ 10-Formyltetrahydrofolate + H+  (cytosol)
   Genes: WP_048703100.1 or WP_048706340.1

3. Glycolaldehyde dehydrogenase, EC 1.2.1.21
   Glycolaldehyde + H2O + NAD+ → Glycolate + 2 H+ + NADH  (cytosol)

4. Methylenetetrahydrofolate dehydrogenase (NADP), EC 1.5.1.5
   5,10-Methylenetetrahydrofolate + NADP+ ⇌ 5,10-Methenyltetrahydrofolate + NADPH  (cytosol)
   Genes: WP_048706340.1

5. Tetrahydrofolate aminomethyltransferase, EC 2.1.2.10
   H2O + 5,10-Methenyltetrahydrofolate → 5-Formyltetrahydrofolate + H+  (cytosol)
   Genes: WP_048702579.1

6. Aminomethyltransferase, EC 2.1.2.10
   5-Formyltetrahydrofolate + H+ → H2O + 5,10-Methenyltetrahydrofolate  (cytosol)
   Genes: WP_048703473.1

7. 5,10-methylenetetrahydrofolate reductase (NADH), EC 1.5.1.20
   2 H+ + 5,10-Methylenetetrahydrofolate + NADH → 5-Methyltetrahydrofolate + NAD+  (cytosol)
   Genes: WP_048704360.1

8. 5,10-methylenetetrahydrofolate reductase (NADH), EC 1.5.1.20
   H+ + 5,10-Methylenetetrahydrofolate + NADH → 5-Methyltetrahydrofolate + NAD+  (cytosol)
   Genes: WP_048704360.1

9. 5 10 methylenetetrahydrofolatereductase  NADPH, EC 1.5.1.20
   2 H+ + 5,10-Methylenetetrahydrofolate + NADPH → 5-Methyltetrahydrofolate + NADP+  (cytosol)
   Genes: WP_048704360.1

Genes: WP_048703473.1, WP_048703100.1, WP_048706340.1, WP_048704360.1, WP_048702579.1